LPS lipid A biosynthesis in Enterococcus gallinarum

Class: Bacterial outer membrane biogenesis. Proteins placed by automatic annotation (unreviewed entries).

Member: glucosamine-1-phosphate N-acetyltransferase (EC 2.3.1.157); UDP-N-acetylglucosamine diphosphorylase (EC 2.7.7.23). Genes: glmU (NCTC12360_02190, A0A376H092)
  alpha-D-glucosamine 1-phosphate + acetyl-CoA = N-acetyl-alpha-D-glucosamine 1-phosphate + CoA + H(+) [RHEA:13725]
  N-acetyl-alpha-D-glucosamine 1-phosphate + UTP + H(+) = UDP-N-acetyl-alpha-D-glucosamine + diphosphate [RHEA:13509]
